A KEGG organism pathway
Organism: Candidatus Electrothrix scaldis (Prokaryotes > Bacteria > Thermodesulfobacteriota > Electrothrix)
Derived from the reference map by orthology, which does not show that the pathway is active here.

Reactions:
beta-Alanine => Pantothenate. ATP + (R)-Pantoate + beta-Alanine <=> AMP + Diphosphate + Pantothenate (R02473, EC 6.3.2.1). Catalysed by pantoate--beta-alanine ligase: panC (SD837_14775).
L-Aspartate => beta-Alanine. L-Aspartate <=> beta-Alanine + CO2 (R00489, EC 4.1.1.11). Catalysed by aspartate 1-decarboxylase: panD (SD837_14755).

The pathway described above: beta-Alanine metabolism - Candidatus Electrothrix scaldis
KEGG pathway esd00410
Class: Metabolism > Metabolism of other amino acids
